Porphyrin and chlorophyll metabolism in Paraburkholderia fungorum
Subsystem of Paraburkholderia_fungorum_MAG_01_testmultiplegenomes (TheMEMOLab/SalmonMicrobialGenomeAtlas_SMGA), a genome-scale metabolic model of Paraburkholderia fungorum. It holds 23 reactions and 15 genes.
The model file names no subsystems; reactions are grouped by the subsystem or pathway that their identifiers have in BiGG, VMH, KEGG or MetaCyc, so a group may be only a fragment of its pathway.

1. 5 aminolevulinate hydro lyase adding 5 aminolevulinate and cyclizing porphobilinogen forming (R_rxn00029), EC 4.2.1.24
   2 5-Amino-4-oxopentanoate => 2 H2O + H+ + Porphobilinogen  (cytosol)
   Genes: Paraburkholderia_fungorum_MAG_01__testmultiplegenomes.RAST.CDS.1644

2. porphobilinogen 4 2 carboxyethyl 3 carboxymethylpyrrol 2 ylmethyltransferase hydrolysing (R_rxn00060), EC 2.5.1.61, 4.3.1.8
   H2O + 4 Porphobilinogen => 4 Ammonium + Hydroxymethylbilane  (cytosol)
   Genes: Paraburkholderia_fungorum_MAG_01__testmultiplegenomes.RAST.CDS.775

3. Hydroxymethylbilane hydro lyasecyclizing (R_rxn02264), EC 4.2.1.75
   Hydroxymethylbilane <=> H2O + Uroporphyrinogen III  (cytosol)
   Genes: Paraburkholderia_fungorum_MAG_01__testmultiplegenomes.RAST.CDS.776

4. Uroporphyrinogen III carboxy lyase (R_rxn02288), EC 4.1.1.37
   4 H+ + Uroporphyrinogen III => 4 CO2 + Coproporphyrinogen III  (cytosol)
   Genes: Paraburkholderia_fungorum_MAG_01__testmultiplegenomes.RAST.CDS.1340

5. protoheme ferro lyase protoporphyrin forming (R_rxn00224), EC 4.99.1.1
   Fe2+ + Protoporphyrin <=> 2 H+ + Protoheme  (cytosol)
   Genes: Paraburkholderia_fungorum_MAG_01__testmultiplegenomes.RAST.CDS.1986

6. protoheme IX farnesyltransferase (R_rxn05120), EC 2.5.1.-
   H2O + Protoheme + Farnesyl diphosphate => H+ + Diphosphate + Heme O  (cytosol)
   Genes: Paraburkholderia_fungorum_MAG_01__testmultiplegenomes.RAST.CDS.2357

7. ATP cobIalamin Co beta adenosyltransferase (R_rxn01084), EC 2.5.1.17
   ATP + Cob(I)alamin => Inorganic triphosphate + Adenosylcobalamin  (cytosol)
   Genes: Paraburkholderia_fungorum_MAG_01__testmultiplegenomes.RAST.CDS.1999

8. R05223 (R_rxn03538), EC 2.7.8.26
   N1-(alpha-D-ribosyl)-5,6-dimethylbenzimidazole + Adenosine-GDP-cobinamide <=> H+ + GMP + Adenosylcobalamin  (cytosol)
   Genes: Paraburkholderia_fungorum_MAG_01__testmultiplegenomes.RAST.CDS.703

9. S Adenosyl L methionine uroporphyrin III C methyltransferase (R_rxn02774), EC 1.3.1.76
   NAD+ + Dihydrosirohydrochlorin => 2 H+ + NADH + Sirohydrochlorin  (cytosol)
   Genes: unknown gene

10. S Adenosyl L methionine uroporphyrin III C methyltransferase (R_rxn02056), EC 4.99.1.4
   Fe2+ + Sirohydrochlorin => 2 H+ + Siroheme  (cytosol)
   Genes: unknown gene

11. sirohydrochlorin cobalt lyase (R_rxn04045), EC 4.99.1.3
   Sirohydrochlorin + Co2+ <=> 2 H+ + Cobalt-precorrin-2  (cytosol)
   Genes: Paraburkholderia_fungorum_MAG_01__testmultiplegenomes.RAST.CDS.684

12. Nicotinate nucleotide dimethylbenzimidazole phospho D ribosyltransferase (R_rxn02897), EC 2.4.2.21
   Nicotinate D-ribonucleotide + 5,6-Dimethylbenzimidazole <=> H+ + Nicotinate + N1-(5-Phospho-alpha-D-ribosyl)-5,6-dimethylbenzimidazole  (cytosol)
   Genes: Paraburkholderia_fungorum_MAG_01__testmultiplegenomes.RAST.CDS.702

13. R04594 (R_rxn03150), EC 3.1.3.73
   H2O + N1-(5-Phospho-alpha-D-ribosyl)-5,6-dimethylbenzimidazole => Phosphate + N1-(alpha-D-ribosyl)-5,6-dimethylbenzimidazole  (cytosol)
   Genes: Paraburkholderia_fungorum_MAG_01__testmultiplegenomes.RAST.CDS.704

14. Uroporphyrinogen I carboxy lyase (R_rxn03384), EC 4.1.1.37
   4 H+ + Uroporphyrinogen I(8-) => 4 CO2 + Coproporphyrinogen I  (cytosol)
   Genes: Paraburkholderia_fungorum_MAG_01__testmultiplegenomes.RAST.CDS.1340

15. ATP cobIyrinic acid a c diamide Cobeta adenosyltransferase (R_rxn03535), EC 2.5.1.17
   ATP + H+ + Cob(I)yrinate a,c diamide => Inorganic triphosphate + Adenosyl cobyrinate diamide  (cytosol)
   Genes: Paraburkholderia_fungorum_MAG_01__testmultiplegenomes.RAST.CDS.1999

16. R05225 (R_rxn03540), EC 6.3.5.10
   4 ATP + 4 H2O + 4 L-Glutamine + Adenosyl cobyrinate diamide => 4 H+ + 4 ADP + 4 Phosphate + 4 L-Glutamate + Adenosyl-cobyric acid  (cytosol)
   Genes: Paraburkholderia_fungorum_MAG_01__testmultiplegenomes.RAST.CDS.710

17. adenosylcobyric acid R 1 aminopropan 2 yl phosphate ligase (R_rxn04384), EC 6.3.1.10
   ATP + Adenosyl-cobyric acid + D-1-Aminopropan-2-ol O-phosphate => H+ + ADP + Phosphate + Adenosyl cobinamide phosphate  (cytosol)
   Genes: Paraburkholderia_fungorum_MAG_01__testmultiplegenomes.RAST.CDS.708

18. R05222 (R_rxn03537), EC 2.7.7.62
   GTP + Adenosyl cobinamide phosphate => H+ + Diphosphate + Adenosine-GDP-cobinamide  (cytosol)
   Genes: Paraburkholderia_fungorum_MAG_01__testmultiplegenomes.RAST.CDS.709

19. adenosylcobyric acid R 1 aminopropan 2 ol ligase ADP forming (R_rxn05054), EC 6.3.1.10
   ATP + Adenosyl-cobyric acid + 1-Aminopropan-2-ol => H+ + ADP + Phosphate + Adenosyl cobinamide  (cytosol)
   Genes: Paraburkholderia_fungorum_MAG_01__testmultiplegenomes.RAST.CDS.708

20. R05221 (R_rxn03536), EC 2.7.1.156
   ATP + Adenosyl cobinamide => H+ + ADP + Adenosyl cobinamide phosphate  (cytosol)
   Genes: Paraburkholderia_fungorum_MAG_01__testmultiplegenomes.RAST.CDS.709

21. R06558 (R_rxn04413), EC 2.7.1.156
   GTP + Adenosyl cobinamide => H+ + GDP + Adenosyl cobinamide phosphate  (cytosol)
   Genes: Paraburkholderia_fungorum_MAG_01__testmultiplegenomes.RAST.CDS.709

22. L threonine O 3 phosphate carboxy lyase (R_rxn04385), EC 4.1.1.81
   H+ + L-Threonine O-3-phosphate => CO2 + D-1-Aminopropan-2-ol O-phosphate  (cytosol)
   Genes: Paraburkholderia_fungorum_MAG_01__testmultiplegenomes.RAST.CDS.707

23. ATP cobinamide Cobeta adenosyltransferase (R_rxn05029), EC 2.5.1.17
   ATP + H+ + Cobinamide => Inorganic triphosphate + Adenosyl cobinamide  (cytosol)
   Genes: Paraburkholderia_fungorum_MAG_01__testmultiplegenomes.RAST.CDS.1999 or Paraburkholderia_fungorum_MAG_01__testmultiplegenomes.RAST.CDS.1999

Genes: Paraburkholderia_fungorum_MAG_01__testmultiplegenomes.RAST.CDS.1644, Paraburkholderia_fungorum_MAG_01__testmultiplegenomes.RAST.CDS.775, Paraburkholderia_fungorum_MAG_01__testmultiplegenomes.RAST.CDS.1986, Paraburkholderia_fungorum_MAG_01__testmultiplegenomes.RAST.CDS.1999, Paraburkholderia_fungorum_MAG_01__testmultiplegenomes.RAST.CDS.776, Paraburkholderia_fungorum_MAG_01__testmultiplegenomes.RAST.CDS.1340, Paraburkholderia_fungorum_MAG_01__testmultiplegenomes.RAST.CDS.702, Paraburkholderia_fungorum_MAG_01__testmultiplegenomes.RAST.CDS.704, Paraburkholderia_fungorum_MAG_01__testmultiplegenomes.RAST.CDS.709, Paraburkholderia_fungorum_MAG_01__testmultiplegenomes.RAST.CDS.703, Paraburkholderia_fungorum_MAG_01__testmultiplegenomes.RAST.CDS.710, Paraburkholderia_fungorum_MAG_01__testmultiplegenomes.RAST.CDS.684, Paraburkholderia_fungorum_MAG_01__testmultiplegenomes.RAST.CDS.708, Paraburkholderia_fungorum_MAG_01__testmultiplegenomes.RAST.CDS.707, Paraburkholderia_fungorum_MAG_01__testmultiplegenomes.RAST.CDS.2357